# A6HM52
Organism: Rattus norvegicus (translated from human by orthology)
Evidence: text mining, prediction, high-throughput screens or automatic expansion of pathway diagrams; not curated as such by hand
Identifier: A6HM52

Text-mined or predicted regulation:
Arx (Homeobox protein ARX) induces transcription of A6HM52 [ExTRI; PMID 18923043]
Transcription factors without a cited paper, each regulates transcription of A6HM52: A0A8I5ZMQ8, E2f4, Egr1, Ets1, Fos, Foxa1, Hnf4a, Prdm14, Tfap2c [PAZAR, DoRothEA confidence D]; A0A8I6AEB9, Arid2, Etv1, Pax6, Sox13 [ReMap, DoRothEA confidence D]; Cebpb, Suz12, Tcf12 [ENCODE-proximal]